MapMan bin: Protein homeostasis > proteolysis > serine-type peptidase activities > S1-class protease (Deg)
Species: Lotus japonicus
Database: MapMan bin assignment (MapMan store resource 543)
Identifier: 19.4.2.3
Parent bin: Protein homeostasis > proteolysis > serine-type peptidase activities

Genes assigned to this bin (10):
lotjagi6g1v0329800, lotjagi6g1v0311000, lotjagi2g1v0259100, lotjagi4g1v0238700, lotjagi1g1v0771700_lc, lotjagi2g1v0246100, lotjagi1g1v0771600, lotjagi2g1v0236200, lotjagi5g1v0262000, lotjagi6g1v0060100
